Organism: Elaeis guineensis
Source: MapMan bin assignment (PLAZA 5.0)

DSP complex (5):
p5.00_sc00032_p0058, p5.00_sc00069_p0161, p5.00_sc00006_p0173, p5.00_sc00046_p0023, p5.00_sc00155_p0028

MapMan bin: RNA processing > RNA 3'-end processing > snRNA maturation
Identifier: 16.3.2
Parent bin: RNA processing > RNA 3'-end processing
Child terms with annotated genes: RNA processing > RNA 3'-end processing > snRNA maturation > DSP snRNA processing complex (5)
